Organism: Mus musculus (translated from human by orthology)

Regulation collected from pathway and interaction resources:
1. Atm (Serine-protein kinase ATM) acts on [this gene product] [SPIKE; PMID 17525332]
2. Ikbkb acts on [this gene product] [PhosphoSite; PMID 30467221]
3. Binding partners, no direction known: Dcp1a [HINT, IntAct, SPIKE; PMID 16364915, 19966221, 24510189, 26496610, 35271311, 17145710]; Dcp1b [HINT, Lit-BM-17; PMID 21672539, 25036637]; Dcp2 [HINT, IntAct, Lit-BM-17, SPIKE; PMID 16364915, 21672539, 24510189, 33961781, 35271311, 15231747, 24778252, 26186194, 17145710]; Edc3 [HINT, SPIKE; PMID 16364915, 33961781, 35271311, 17145710]; Xrn1 [HINT, IntAct; PMID 20584987, 24510189, 35271311]

Target: Edc4
Identifier: A0A0R4J1Q0